A KEGG organism pathway
Organism: Sporosarcina oncorhynchi (Prokaryotes > Bacteria > Bacilli > Sporosarcina)
Genes are placed on KEGG's reference pathway by orthology. The organism may not use every step.

[Reactions]
  Chloroacetic acid => Glycolate. Chloroacetic acid + H2O <=> Glycolate + Hydrochloric acid (R05287, EC 3.8.1.2). Catalysed by 2-haloacid dehalogenase: QWT69_16975.
  4-Chlorocatechol => 5-Chloro-2-hydroxymuconic semialdehyde. 4-Chlorocatechol + Oxygen <=> 5-Chloro-2-hydroxymuconic semialdehyde (R05406, EC 1.13.11.2). Catalysed by catechol 2,3-dioxygenase: QWT69_01050.

The pathway described above: Chlorocyclohexane and chlorobenzene degradation - Sporosarcina oncorhynchi
KEGG pathway sow00361
Class: Metabolism > Xenobiotics biodegradation and metabolism
